Organism: Acer truncatum
Source: MapMan bin assignment (PLAZA 5.0)

Genes assigned to this bin (10):
Atru.chr1.3464, Atru.chr1.736, Atru.chr12.547, Atru.chr3.3815, Atru.chr7.2102, Atru.chr7.2118, Atru.chr8.1043, Atru.chr8.1753, Atru.chr9.1293, Atru.chr9.49

MapMan bin: Solute transport > channels > MIP family > tonoplast intrinsic protein (TIP)
Identifier: 24.3.1.3
Parent bin: Solute transport > channels > MIP family
